One subsystem of AGORA2 Paeniclostridium sordellii SSCC18392, a genome-scale metabolic model of Paeniclostridium sordellii SSCC18392, version 2.01: 5 reactions and 7 genes.
Reactions are grouped by the subsystem they have in other AGORA2 strains.

1. 8-amino-7-oxononanoate synthase, EC 2.3.1.47
   L-alanine + H+ + Pimeloyl-CoA <=> 8-Amino-7-oxononanoate + CO2 + CoA  (cytoplasm)
   Genes: Paeniclostridium_sordellii_SSCC18392__.RAST.CDS.311

2. adenosylmethionine-8-amino-7-oxononanoate transaminase, EC 2.6.1.62
   8-Amino-7-oxononanoate + S-Adenosyl-L-methionine <=> S-Adenosyl-4-methylthio-2-oxobutanoate + 7,8-Diaminononanoate  (cytoplasm)
   Genes: Paeniclostridium_sordellii_SSCC18392__.RAST.CDS.1337

3. dethiobiotin synthase, EC 6.3.3.3
   ATP + CO2 + 7,8-Diaminononanoate => ADP + Dethiobiotin + 3 H+ + phosphate  (cytoplasm)
   Genes: Paeniclostridium_sordellii_SSCC18392__.RAST.CDS.1338

4. Biotin synthase, EC 2.8.1.6
   S-Adenosyl-L-methionine + Dethiobiotin + Sulfur => Biotin + 5-Deoxyadenosine + H+ + L-methionine  (cytoplasm)
   Genes: Paeniclostridium_sordellii_SSCC18392__.RAST.CDS.1339

5. biotin-carboxyl-carrier-protein:carbon-dioxide ligase (ADP-forming)
   Holocarboxylase (biotin covalent bound to Lys residue of apoC) + ATP + Bicarbonate => ADP + Carboxybiotin-carboxyl-carrier protein + H+ + phosphate  (cytoplasm)
   Genes: Paeniclostridium_sordellii_SSCC18392__.RAST.CDS.894 and unknown gene and Paeniclostridium_sordellii_SSCC18392__.RAST.CDS.895 and Paeniclostridium_sordellii_SSCC18392__.RAST.CDS.2993

Genes: Paeniclostridium_sordellii_SSCC18392__.RAST.CDS.1337, Paeniclostridium_sordellii_SSCC18392__.RAST.CDS.311, Paeniclostridium_sordellii_SSCC18392__.RAST.CDS.894, Paeniclostridium_sordellii_SSCC18392__.RAST.CDS.895, Paeniclostridium_sordellii_SSCC18392__.RAST.CDS.2993, Paeniclostridium_sordellii_SSCC18392__.RAST.CDS.1339, Paeniclostridium_sordellii_SSCC18392__.RAST.CDS.1338

Subsystem: Biotin metabolism